MapMan bin: RNA processing > messenger ribonucleoparticle (mRNP) export > TREX/THO mRNP trafficking complex > regulatory mRNA export factor (SDE5)
Species: Erigeron canadensis
Database: MapMan bin assignment (PLAZA 5.0)
Identifier: 16.10.1.5
Parent bin: RNA processing > messenger ribonucleoparticle (mRNP) export > TREX/THO mRNP trafficking complex

Genes assigned to this bin (3):
- ECA232G3241
- ECA234G4621
- ECA247G0807
